Pathway: Caprolactam degradation - Kosakonia sacchari
KEGG pathway ksa00930
Organism: Kosakonia sacchari (Prokaryotes > Bacteria > Enterobacteria > Kosakonia)
Derived from the reference map by orthology, which does not show that the pathway is active here.
Class: Metabolism > Xenobiotics biodegradation and metabolism

Reactions:
* epsilon-Caprolactone => 6-Hydroxyhexanoic acid. epsilon-Caprolactone + H2O <=> 6-Hydroxyhexanoic acid (R03751, EC 3.1.1.17). Catalysed by gluconolactonase: C813_16035.
* 5-Carboxy-2-pentenoyl-CoA => (3S)-3-Hydroxyadipyl-CoA. 5-Carboxy-2-pentenoyl-CoA + H2O <=> (3S)-3-Hydroxyadipyl-CoA (R06942, EC 4.2.1.17). Catalysed by 3-hydroxyacyl-CoA dehydrogenase / enoyl-CoA hydratase / 3-hydroxybutyryl-CoA epimerase: C813_26280; 3-hydroxyacyl-CoA dehydrogenase / enoyl-CoA hydratase / 3-hydroxybutyryl-CoA epimerase / enoyl-CoA isomerase: C813_14315.
* (3S)-3-Hydroxyadipyl-CoA => 3-Oxoadipyl-CoA. (3S)-3-Hydroxyadipyl-CoA + NAD+ <=> 3-Oxoadipyl-CoA + NADH + H+ (R06941, EC 1.1.1.35). Catalysed by 3-hydroxyacyl-CoA dehydrogenase / enoyl-CoA hydratase / 3-hydroxybutyryl-CoA epimerase: C813_26280; 3-hydroxyacyl-CoA dehydrogenase / enoyl-CoA hydratase / 3-hydroxybutyryl-CoA epimerase / enoyl-CoA isomerase: C813_14315.
